Clusters of the STRING functional association network
Organism: Mediterraneibacter torques
Each line gives the genes, then the name.

graR_1, graS_2, macB_10, CUQ89954.1, CUQ89959.1 -> FtsX-like permease family, and Transcriptional regulatory protein, C terminal
thiN, rsgA, prkC, stp, rlmN, rsmB, CUQ87501.1, fmt, def1, priA -> Mixed, incl. rRNA methyltransferase activity, and Formyl transferase
macB_3, CUQ83924.1, phoB_1, graS_1, CUQ83940.1 -> Mixed, incl. ABC transporter, lipoprotein release, LolD-like, and ABC3 transporter permease protein domain
graR_2, graS_3, lolD_5, CUQ92498.1, CUQ92500.1 -> Mixed, incl. Cytidylate kinase-like family, and ABC transporter, lipoprotein release, LolD-like
rlmN, rsmB, fmt, def1, priA -> rRNA methyltransferase activity, and Formyl transferase
CUQ89962.1, CUQ89973.1, regX3_5, yycG_3, drrA_1, CUQ89991.1, CUQ89995.1, CUQ90000.1, CUQ90004.1, CUQ90009.1, srrA_3 -> Mixed, incl. ABC-2 family transporter protein, and Transcriptional regulatory protein, C terminal
regX3_5, yycG_3, drrA_1, CUQ89991.1, CUQ89995.1 -> ABC-2 family transporter protein, and Transcriptional regulatory protein, C terminal
CUQ87607.1, CUQ87842.1, CUQ87846.1, CUQ87851.1, CUQ87855.1, lolD_1, senX3_2, regX3_3, CUQ87874.1, CUQ87879.1, CUQ87886.1, CUQ87891.1, CUQ87896.1, CUQ87900.1, CUQ87905.1, CUQ87919.1 -> Mostly uncharacterized, incl. Bacterial mobilisation, and Helix-turn-helix domain
CUQ87842.1, CUQ87846.1, CUQ87879.1, CUQ87886.1, CUQ87891.1, CUQ87896.1, CUQ87900.1, CUQ87905.1 -> Mixed, incl. Bacterial mobilisation, and Helix-turn-helix domain
CUQ87851.1, CUQ87855.1, lolD_1, senX3_2, regX3_3 -> Mixed, incl. Cysteine-rich KTR, and MacB-like periplasmic core domain
xerC_1, xerC_2, CUQ80468.1, CUQ80471.1, CUQ80476.1, CUQ80479.1, CUQ80482.1, CUQ80484.1, ybhF_1, CUQ84073.1, CUQ84078.1, cssS, mprA_2, CUQ84477.1, CUQ84480.1, CUQ84483.1, CUQ84486.1, CUQ85400.1, macB_6, senX3_1, yycF_2, CUQ85419.1, CUQ85424.1, CUQ85428.1, CUQ85433.1, tnpR, CUQ85470.1, CUQ85475.1, CUQ85480.1, ybhF_5, CUQ85490.1, sigM_2, CUQ85499.1, CUQ85504.1, sigV_2, xerD_4, CUQ92988.1, CUQ92991.1, CUQ92994.1, CUQ92998.1, CUQ93001.1, macB_16, phoR_8, regX3_7, CUQ93015.1, CUQ93018.1, CUQ93021.1, CUQ93023.1, CUQ93365.1 -> Mostly uncharacterized, incl. HUH conjugative element mobility domain, and Pfam phage integrase family
xerC_1, xerC_2, CUQ80468.1, CUQ80471.1, CUQ80476.1, CUQ80479.1, CUQ80482.1, CUQ80484.1, ybhF_1, CUQ84073.1, CUQ84078.1, cssS, mprA_2, CUQ85400.1, macB_6, senX3_1, yycF_2, CUQ85419.1, CUQ85424.1, CUQ85428.1, CUQ85433.1, tnpR, CUQ85470.1, CUQ85475.1, CUQ85480.1, ybhF_5, CUQ85490.1, sigM_2, CUQ85499.1, CUQ85504.1, sigV_2, xerD_4, CUQ93001.1, macB_16, phoR_8, regX3_7, CUQ93015.1, CUQ93018.1, CUQ93021.1, CUQ93023.1, CUQ93365.1 -> Mostly uncharacterized, incl. Pfam phage integrase family, and Cro/C1-type helix-turn-helix domain
xerC_1, xerC_2, CUQ80468.1, CUQ80471.1, CUQ80476.1, CUQ80479.1, CUQ80482.1, CUQ80484.1, ybhF_1, CUQ84073.1, CUQ84078.1, cssS, mprA_2, CUQ85400.1, macB_6, senX3_1, yycF_2, CUQ85419.1, CUQ85424.1, CUQ85428.1, CUQ85433.1, tnpR, xerD_4, CUQ93365.1 -> Mixed, incl. Pfam phage integrase family, and Cro/C1-type helix-turn-helix domain
ybhF_1, CUQ84073.1, CUQ84078.1, cssS, mprA_2, CUQ85400.1, macB_6, senX3_1, yycF_2, CUQ85419.1, CUQ85424.1, CUQ85428.1, CUQ85433.1, tnpR -> Mostly uncharacterized, incl. Deubiquitinase activity, and Cardiolipin metabolic process
CUQ85400.1, macB_6, senX3_1, yycF_2, CUQ85419.1 -> Mixed, incl. ABC transporter, lipoprotein release, LolD-like, and Lipoprotein
ybhF_1, CUQ84073.1, CUQ84078.1, cssS, mprA_2 -> Mixed, incl. Transcriptional regulatory protein, C terminal, and Peptidyl-histidine modification
xerC_1, xerC_2, CUQ80468.1, CUQ80471.1, CUQ80476.1, CUQ80479.1, CUQ80482.1, CUQ80484.1, xerD_4, CUQ93365.1 -> Mixed, incl. Pfam phage integrase family, and MobA/MobL protein
xerC_1, xerC_2, CUQ80468.1, xerD_4, CUQ93365.1 -> Pfam phage integrase family, and Cro/C1-type helix-turn-helix domain
CUQ80471.1, CUQ80476.1, CUQ80479.1, CUQ80482.1, CUQ80484.1 -> Mixed, incl. MobA/MobL protein, and SinI-like, DNA-binding domain
CUQ85470.1, CUQ85475.1, CUQ85480.1, ybhF_5, CUQ85490.1, sigM_2, CUQ85499.1, CUQ85504.1, sigV_2, CUQ93001.1, macB_16, phoR_8, regX3_7, CUQ93015.1, CUQ93018.1, CUQ93021.1, CUQ93023.1 -> Mostly uncharacterized, incl. RNA polymerase sigma-70 like, and ORF6N domain
CUQ85480.1, ybhF_5, CUQ85490.1, sigM_2, sigV_2 -> RNA polymerase sigma-70 like, and ABC-type transporter activity
CUQ93001.1, macB_16, phoR_8, regX3_7, CUQ93015.1 -> Mixed, incl. FtsX-like permease family, and Transcriptional regulatory protein, C terminal
CUQ82914.1, CUQ82920.1, CUQ92259.1, CUQ92263.1, CUQ92267.1, macB_14, CUQ92275.1, CUQ92279.1, CUQ92283.1, atsB, apr, CUQ92298.1, CUQ92302.1, moaA_3, CUQ92312.1, macB_15, CUQ92322.1, CUQ92327.1, CUQ92331.1, CUQ92336.1, CUQ92339.1, fbpC2_2, CUQ92348.1, CUQ92359.1, CUQ92363.1, CUQ92367.1, CUQ93203.1, CUQ93206.1, macB_18 -> Mostly uncharacterized, incl. FtsX-like permease family, and Mtb iron assimilation by chelation
CUQ92259.1, CUQ92263.1, CUQ92267.1, macB_14, CUQ92275.1, CUQ92279.1, CUQ92283.1, atsB, apr, CUQ92298.1, CUQ92302.1, moaA_3, CUQ92312.1, macB_15, CUQ92322.1, CUQ92327.1, CUQ92331.1, CUQ92336.1, CUQ92339.1, fbpC2_2, CUQ92348.1, CUQ92359.1, CUQ92363.1, CUQ92367.1 -> Mostly uncharacterized, incl. FtsX-like permease family, and Mtb iron assimilation by chelation
macB_14, CUQ92275.1, CUQ92279.1, CUQ92283.1, atsB, apr, CUQ92298.1, CUQ92302.1, moaA_3, CUQ92312.1, macB_15, CUQ92322.1, CUQ92327.1, CUQ92331.1, CUQ92336.1, CUQ92339.1, fbpC2_2, CUQ92348.1 -> Mixed, incl. FtsX-like permease family, and Mtb iron assimilation by chelation
atsB, apr, CUQ92298.1, CUQ92302.1, moaA_3, CUQ92312.1 -> Mixed, incl. Iron-sulfur cluster-binding domain, and Subtilase family
macB_15, CUQ92322.1, CUQ92327.1, CUQ92331.1, CUQ92336.1, CUQ92339.1 -> Mixed, incl. FtsX-like permease family, and ATPases associated with a variety of cellular activities
CUQ82914.1, CUQ82920.1, CUQ93203.1, CUQ93206.1, macB_18 -> Mixed, incl. Efflux transmembrane transporter activity, and ATPases associated with a variety of cellular activities
CUQ80876.1, macB_1, CUQ80885.1, penA_1, CUQ80900.1, CUQ80904.1, CUQ80907.1, blaR1, blaI, CUQ88899.1, yqjI, CUQ90290.1, yheI, sarZ, CUQ90304.1, CUQ90308.1, ybhF_6, yvoA_1, CUQ90482.1, CUQ90632.1, ybhF_7, yvoA_2 -> Mixed, incl. Transcription regulator HTH, GntR, and Penicillin binding protein transpeptidase domain
CUQ90304.1, CUQ90308.1, ybhF_6, yvoA_1, CUQ90482.1, CUQ90632.1, ybhF_7, yvoA_2 -> Mixed, incl. Transcription regulator HTH, GntR, and ABC-2 membrane transporter-like
CUQ80876.1, macB_1, CUQ80885.1, penA_1, CUQ80900.1, CUQ80904.1, CUQ80907.1 -> Mixed, incl. Cell inner membrane, and Membrane transport protein
groS, groL, CUQ81574.1, qmcA, clpX_1, CUQ82180.1, CUQ82185.1, CUQ82976.1, fadH, CUQ84250.1, yghZ, yajL, clpP, clpX_2, lon1_2, dnaJ_2, dnaJ_3, CUQ87999.1, CUQ88968.1, ftsH3, CUQ88986.1, lon1_3, CUQ89324.1, CUQ89738.1, hrcA, grpE, dnaK, dnaJ_4, CUQ90454.1, clpC, CUQ90587.1, dnaJ_5, CUQ90594.1, htpG, trxB_2, CUQ91123.1, slyD, yvgN, CUQ92048.1, CUQ92864.1, CUQ93059.1 -> Mixed, incl. Protein folding, and ATP-dependent peptidase activity
CUQ81091.1, CUQ81095.1, CUQ81099.1, CUQ81103.1, CUQ81107.1, kdpD, srrA_1, CUQ81119.1, CUQ81122.1, CUQ81126.1, CUQ81130.1, CUQ81133.1, CUQ81137.1, iap_1, CUQ81143.1, CUQ81147.1, CUQ81151.1, CUQ81155.1, CUQ81159.1, CUQ81163.1, CUQ81166.1, CUQ81170.1, CUQ81174.1, CUQ81177.1, CUQ81181.1, CUQ82433.1, CUQ82436.1, CUQ82439.1, Int-Tn_1, CUQ82445.1, hicB, CUQ83355.1, CUQ83359.1, CUQ83365.1, CUQ83368.1, CUQ83372.1, CUQ83375.1, CUQ83380.1, iap_2, CUQ83394.1, ftsK, CUQ83406.1, CUQ83411.1, CUQ83416.1, CUQ83419.1, CUQ83423.1, CUQ83427.1, CUQ83432.1, CUQ83437.1, CUQ83447.1 -> Mostly uncharacterized, incl. Helix-turn-helix XRE-family like proteins, and Chromosome segregation
CUQ81091.1, CUQ81095.1, CUQ81099.1, CUQ81103.1, CUQ81107.1, kdpD, srrA_1, CUQ81119.1, CUQ81122.1, CUQ81126.1, CUQ81130.1, CUQ81133.1, CUQ81137.1, iap_1, CUQ81143.1, CUQ81147.1, CUQ81151.1, CUQ81155.1, CUQ81159.1, CUQ81163.1, CUQ81166.1, CUQ81170.1, CUQ81174.1, CUQ81177.1, CUQ81181.1, CUQ83355.1, CUQ83359.1, CUQ83365.1, CUQ83368.1, CUQ83372.1, CUQ83375.1, CUQ83380.1, iap_2, CUQ83394.1, ftsK, CUQ83406.1, CUQ83411.1, CUQ83416.1, CUQ83419.1, CUQ83423.1, CUQ83427.1, CUQ83432.1, CUQ83437.1, CUQ83447.1 -> Mostly uncharacterized, incl. Antirestriction protein (ArdA), and Conjugative transposon protein TcpC
CUQ81091.1, CUQ81095.1, CUQ81099.1, CUQ81137.1, iap_1, CUQ81143.1, CUQ81147.1, CUQ81151.1, CUQ81155.1, CUQ81159.1, CUQ81163.1, CUQ81166.1, CUQ81170.1, CUQ81174.1, CUQ81177.1, CUQ81181.1, CUQ83355.1, CUQ83359.1, CUQ83365.1, CUQ83368.1, CUQ83372.1, CUQ83375.1, CUQ83380.1, iap_2, CUQ83394.1, ftsK, CUQ83406.1, CUQ83411.1, CUQ83416.1, CUQ83419.1, CUQ83423.1, CUQ83427.1, CUQ83432.1, CUQ83437.1, CUQ83447.1 -> Mostly uncharacterized, incl. Antirestriction protein (ArdA), and Conjugative transposon protein TcpC
groS, groL, clpX_1, CUQ82976.1, fadH, CUQ84250.1, yghZ, yajL, clpP, clpX_2, lon1_2, dnaJ_2, dnaJ_3, CUQ87999.1, lon1_3, CUQ89324.1, CUQ89738.1, hrcA, grpE, dnaK, dnaJ_4, CUQ90454.1, clpC, CUQ90587.1, dnaJ_5, CUQ90594.1, htpG, trxB_2, CUQ91123.1, slyD, yvgN, CUQ92048.1, CUQ92864.1, CUQ93059.1 -> Mixed, incl. Protein folding, and NADH:flavin oxidoreductase / NADH oxidase family
CUQ81137.1, iap_1, CUQ81143.1, CUQ81147.1, CUQ81151.1, CUQ81155.1, CUQ81159.1, CUQ81163.1, CUQ81170.1, CUQ81174.1, CUQ81177.1, CUQ81181.1, CUQ83355.1, CUQ83359.1, CUQ83380.1, iap_2, CUQ83394.1, ftsK, CUQ83416.1, CUQ83419.1 -> Mixed, incl. Antirestriction protein (ArdA), and Conjugative transposon protein TcpC
CUQ81137.1, iap_1, CUQ81143.1, CUQ81147.1, CUQ81151.1, CUQ81155.1, CUQ81159.1, CUQ81163.1, CUQ81170.1, CUQ81174.1, CUQ81177.1, CUQ81181.1 -> Mixed, incl. Antirestriction protein (ArdA), and Bacterial protein of unknown function (DUF961)
CUQ81159.1, CUQ81163.1, CUQ81170.1, CUQ81174.1, CUQ81177.1, CUQ81181.1 -> Mixed, incl. Bacterial protein of unknown function (DUF961), and Replication initiation factor
groS, groL, clpX_1, clpP, clpX_2, lon1_2, dnaJ_2, dnaJ_3, CUQ87999.1, lon1_3, CUQ89324.1, CUQ89738.1, hrcA, grpE, dnaK, dnaJ_4, CUQ90454.1, clpC, CUQ90587.1, dnaJ_5, CUQ90594.1, htpG, slyD, CUQ92048.1, CUQ92864.1 -> Protein folding, and ATP-dependent peptidase activity
